One subsystem of Path2Models BMID000000141350, a genome-scale metabolic model of Serratia sp. AS12: 47 reactions and 78 genes.
The model assigns no subsystems; reactions are grouped by the KEGG pathway of their KEGG reaction, so a group may be only a fragment of its pathway. Arrows are two-way because the pipeline did not curate directions.

- UDP-D-glucose(2-) <=> UDP-alpha-D-galactose in the intracellular. UDP-glucose 4-epimerase (EC 5.1.3.2), encoded by SerAS12_1206 or SerAS12_1571 or MetaCyc_GH4I_1254_MONOMER or MetaCyc_GH4I_1624_MONOMER.
- alpha-D-galactose 1-phosphate(2-) + UDP-D-glucose(2-) <=> alpha-D-glucose 1-phosphate(2-) + UDP-alpha-D-galactose in the intracellular. UDP-glucose:alpha-D-galactose-1-phosphate uridylyltransferase (EC 2.7.7.12), encoded by SerAS12_1265 or MetaCyc_GH4I_1318_MONOMER.
- alpha-D-glucose 6-phosphate(2-) <=> alpha-D-glucose 1-phosphate(2-) in the intracellular. alpha-D-Glucose 1-phosphate 1,6-phosphomutase (EC 5.4.2.10, 5.4.2.2, 5.4.2.5, 5.4.2.6, 5.4.2.8), encoded by SerAS12_1214 or MetaCyc_GH4I_1262_MONOMER.
- H(+) + diphosphate(3-) + UDP-D-glucose(2-) <=> H(+) + UTP (3-) + alpha-D-glucose 1-phosphate(2-) in the intracellular. UTP:alpha-D-glucose-1-phosphate uridylyltransferase (EC 2.7.7.9), encoded by SerAS12_1551 or SerAS12_1552 or SerAS12_2741 or MetaCyc_GH4I_1604_MONOMER or MetaCyc_GH4I_1605_MONOMER or MetaCyc_GH4I_2806_MONOMER.
- H(+) + ATP + alpha-D-glucose 1-phosphate(2-) <=> diphosphate(3-) + ADP-D-glucose in the intracellular. ATP:alpha-D-glucose-1-phosphate adenylyltransferase (EC 2.7.7.27), encoded by SerAS12_4738 or MetaCyc_GH4I_4841_MONOMER.
- H(+) + GTP + alpha-D-mannose 1-phosphate(2-) <=> diphosphate(3-) + GDP-alpha-D-mannose in the intracellular. GTP:alpha-D-mannose-1-phosphate guanylyltransferase (EC 2.7.7.13), encoded by SerAS12_1569 or MetaCyc_GH4I_1622_MONOMER.
- H(+) + GDP-alpha-D-mannose + phosphate <=> H(+) + GDP(2-) + alpha-D-mannose 1-phosphate(2-) in the intracellular. GDP:D-mannose-1-phosphate guanylyltransferase (EC 2.7.7.22), encoded by SerAS12_1569.
- alpha-D-mannose 1-phosphate(2-) <=> D-mannopyranose 6-phosphate(2-) in the intracellular. D-mannose 6-phosphate 1,6-phosphomutase (EC 5.4.2.8), encoded by SerAS12_1570 or MetaCyc_GH4I_1623_MONOMER.
- 2 H(+) + D-mannopyranose 6-phosphate(2-) + Protein histidine <=> D-mannopyranose + Protein N(pi)-phospho-L-histidine in the intracellular. Protein-N(pai)-phosphohistidine:sugar N(pai)-phosphotransferase (EC 2.7.1.69), encoded by SerAS12_2910 or SerAS12_2911 or SerAS12_2912.
- 2 H(+) + alpha-D-glucose 6-phosphate(2-) + Protein histidine <=> D-glucopyranose + Protein N(pi)-phospho-L-histidine in the intracellular. Protein-N(pai)-phosphohistidine:sugar N(pai)-phosphotransferase (EC 2.7.1.69), encoded by SerAS12_1860 or SerAS12_2217 or SerAS12_3642 or SerAS12_3821.
- 2 H(+) + N-acetyl-beta-muramate 6-phosphate + Protein histidine <=> N-acetylmuramate + Protein N(pi)-phospho-L-histidine in the intracellular. Protein-N(pai)-phosphohistidine:sugar N(pai)-phosphotransferase (EC 2.7.1.69), encoded by SerAS12_3642.
- 2 H(+) + N-acetyl-D-glucosamine 6-phosphate + Protein histidine <=> N-acetyl-D-glucosamine + Protein N(pi)-phospho-L-histidine in the intracellular. Protein-N(pai)-phosphohistidine:sugar N(pai)-phosphotransferase (EC 2.7.1.69), encoded by SerAS12_1200.
- H(+) + N-acetyl-D-glucosamine 6-phosphate + ADP <=> N-acetyl-D-glucosamine + ATP in the intracellular. D-Mannitol:NAD+ 2-oxidoreductase (EC 2.7.1.59), encoded by SerAS12_1955.
- N,N'-diacetylchitobiose + H2O <=> 2 N-acetyl-D-glucosamine in the intracellular. chitobiose N-acetylglucosaminohydrolase (EC 3.2.1.52), encoded by SerAS12_0479 or SerAS12_1204 or SerAS12_1872 or MetaCyc_GH4I_1931_MONOMER or MetaCyc_GH4I_505_MONOMER or MetaCyc_GH4I_1252_MONOMER.
- H2O + chitin <=> N-acetyl-D-glucosamine + chitin in the intracellular. D-Mannitol:NAD+ 2-oxidoreductase (EC 3.2.1.14), encoded by SerAS12_0099 or SerAS12_1195 or SerAS12_2757 or SerAS12_3668.
- H2O + chitin <=> N-acetyl-D-glucosaminide + chitin in the intracellular. [1,4-(N-Acetyl-beta-D-glucosaminyl)]n glycanohydrolase (EC 3.2.1.14), encoded by SerAS12_0099 or SerAS12_1195 or SerAS12_2757 or SerAS12_3668.
- H2O + chitin <=> acetate + chitosan in the intracellular. Chitin amidohydrolase (EC 3.5.1.41), encoded by MetaCyc_GH4I_880_MONOMER.
- H2O + N-acetyl-D-glucosamine 6-phosphate <=> acetate + 2-ammonio-2-deoxy-D-glucopyranose 6-phosphate(1-) in the intracellular. N-Acetyl-D-glucosamine-6-phosphate amidohydrolase (EC 3.5.1.25), encoded by SerAS12_1198 or MetaCyc_GH4I_1246_MONOMER.
- L-glutamine zwitterion + beta-D-fructofuranose 6-phosphate(2-) <=> 2-ammonio-2-deoxy-D-glucopyranose 6-phosphate(1-) + L-glutamate in the intracellular. L-glutamine:D-fructose-6-phosphate isomerase (deaminating) (EC 2.6.1.16), encoded by SerAS12_5007 or SerAS12_1199 or SerAS12_1956 or MetaCyc_GH4I_5121_MONOMER.
- H2O + 2-ammonio-2-deoxy-D-glucopyranose 6-phosphate(1-) <=> NH4(+) + beta-D-fructofuranose 6-phosphate(2-) in the intracellular. D-glucosamine-6-phosphate aminohydrolase (ketol isomerizing) (EC 3.5.99.6), encoded by SerAS12_1199 or SerAS12_1956 or SerAS12_5007 or MetaCyc_GH4I_1247_MONOMER.
- beta-D-fructofuranose 6-phosphate(2-) <=> alpha-D-glucose 6-phosphate(2-) in the intracellular. alpha-D-Glucose 6-phosphate ketol-isomerase (EC 5.3.1.9), encoded by SerAS12_4580 or MetaCyc_GH4I_4677_MONOMER.
- H(+) + alpha-D-glucose 6-phosphate(2-) + ADP <=> ATP + alpha-D-glucose in the intracellular. ATP:alpha-D-glucose 6-phosphotransferase (EC 2.7.1.1, 2.7.1.2), encoded by SerAS12_3601.
- an oligophosphate + alpha-D-glucose <=> an oligophosphate + alpha-D-glucose 6-phosphate(2-) in the intracellular. Polyphosphate:D-glucose 6-phosphotransferase (EC 2.7.1.63), encoded by SerAS12_3601.
- H(+) + ADP + beta-D-fructofuranose 6-phosphate(2-) <=> beta-D-fructofuranose + ATP in the intracellular. ATP:D-fructose 6-phosphotransferase (EC 2.7.1.1, 2.7.1.4), encoded by SerAS12_0958 or SerAS12_4348 or MetaCyc_GH4I_4443_MONOMER.
- beta-D-fructofuranose 6-phosphate(2-) <=> D-mannopyranose 6-phosphate(2-) in the intracellular. D-mannose-6-phosphate aldose-ketose-isomerase (EC 5.3.1.8), encoded by SerAS12_2224 or MetaCyc_GH4I_2289_MONOMER.
- H(+) + D-mannopyranose 6-phosphate(2-) + ADP <=> D-mannopyranose + ATP in the intracellular. ATP:D-mannose 6-phosphotransferase (EC 2.7.1.1, 2.7.1.7), encoded by SerAS12_2910 or SerAS12_2911 or SerAS12_2912.
- alpha-D-glucosamine 1-phosphate(1-) <=> 2-ammonio-2-deoxy-D-glucopyranose 6-phosphate(1-) in the intracellular. D-Glucosamine 1-phosphate 1,6-phosphomutase (EC 5.4.2.10, 5.4.2.2), encoded by SerAS12_0425 or MetaCyc_GH4I_449_MONOMER.
- H(+) + CoA + N-acetyl-D-glucosamine 6-phosphate <=> acetyl-CoA(4-) + 2-ammonio-2-deoxy-D-glucopyranose 6-phosphate(1-) in the intracellular. acetyl-CoA:D-glucosamine-6-phosphate N-acetyltransferase (EC 2.3.1.4), encoded by SerAS12_1198.
- H(+) + CoA + N-acetyl-alpha-D-glucosamine 1-phosphate(2-) <=> acetyl-CoA(4-) + alpha-D-glucosamine 1-phosphate(1-) in the intracellular. Acetyl-CoA:D-glucosamine-1-phosphate N-acetyltransferase (EC 2.3.1.157), encoded by SerAS12_5006 or MetaCyc_GH4I_5120_MONOMER.
- UDP-4-amino-4-deoxy-beta-L-arabinose + 2-oxoglutarate <=> UDP-beta-L-threo-pentopyranos-4-ulose(2-) + L-glutamate in the intracellular. R07659 (EC 2.6.1.87), encoded by SerAS12_2096.
- NAD(+) + UDP-alpha-D-glucuronate(3-) <=> NADH(2-) + CO(2) + UDP-beta-L-threo-pentopyranos-4-ulose(2-) in the intracellular. R07658 (EC 1.1.1.305), encoded by SerAS12_2098.
- H2O + UDP-D-glucose(2-) + 2 NAD(+) <=> 3 H(+) + 2 NADH(2-) + UDP-alpha-D-glucuronate(3-) in the intracellular. UDP-glucose:NAD+ 6-oxidoreductase (EC 1.1.1.22), encoded by SerAS12_2740 or MetaCyc_GH4I_128_MONOMER or MetaCyc_GH4I_2805_MONOMER.
- H2O + 2 NAD(+) + UDP-N-acetyl-alpha-D-mannosamine <=> 3 H(+) + 2 NADH(2-) + UDP-N-acetyl-alpha-D-mannosaminouronate in the intracellular. UDP-N-acetyl-D-mannosamine:NAD+ 1-oxidoreductase (EC 1.1.1.336), encoded by SerAS12_0126.
- H(+) + NADH(2-) + UDP-N-acetyl-3-O-(1-carboxylatovinyl)-alpha-D-glucosamine <=> UDP-N-acetyl-alpha-D-muramate + NAD(+) in the intracellular. UDP-N-acetylmuramate:NADP+ oxidoreductase (EC 1.1.1.158), encoded by SerAS12_0223.
- H(+) + UDP-N-acetyl-3-O-(1-carboxylatovinyl)-alpha-D-glucosamine + NADPH <=> NADP(+) + UDP-N-acetyl-alpha-D-muramate in the intracellular. UDP-N-acetylmuramate:NADP+ oxidoreductase (EC 1.1.1.158), encoded by SerAS12_0223 or MetaCyc_GH4I_233_MONOMER.
- UDP-alpha-D-galacturonate <=> UDP-alpha-D-glucuronate(3-) in the intracellular. UDP-glucuronate 4-epimerase (EC 5.1.3.6), encoded by SerAS12_2739.
- UDP-alpha-D-glucuronate(3-) <=> UDP-L-iduronate(3-) in the intracellular. UDP-glucuronate 5'-epimerase (EC 5.1.3.12), encoded by MetaCyc_GH4I_2804_MONOMER.
- H(+) + diphosphate(3-) + UDP-N-acetyl-alpha-D-glucosamine(2-) <=> H(+) + UTP (3-) + N-acetyl-alpha-D-glucosamine 1-phosphate(2-) in the intracellular. UTP:N-acetyl-alpha-D-glucosamine-1-phosphate uridylyltransferase (EC 2.7.7.23), encoded by SerAS12_5006 or MetaCyc_GH4I_5120_MONOMER.
- H(+) + diphosphate(3-) + UDP-alpha-D-galactose <=> H(+) + UTP (3-) + alpha-D-galactose 1-phosphate(2-) in the intracellular. UTP:alpha-D-galactose-1-phosphate uridylyltransferase (EC 2.7.7.10), encoded by SerAS12_1265.
- H(+) + alpha-D-galactose 1-phosphate(2-) + ADP <=> ATP + D-galactopyranose in the intracellular. ATP:D-galactose 1-phosphotransferase (EC 2.7.1.6), encoded by SerAS12_1264.
- H2O + UDP-N-acetyl-alpha-D-glucosamine(2-) <=> H(+) + UDP + N-acetyl-alpha-D-mannosamine in the intracellular. UDP-N-acetyl-D-glucosamine 2-epimerase (EC 3.2.1.-, 3.2.1.183, 5.1.3.14), encoded by SerAS12_0125.
- H(+) + UDP-4-deoxy-4-formamido-beta-L-arabinose + (6S)-5,6,7,8-tetrahydrofolate <=> UDP-4-amino-4-deoxy-beta-L-arabinose + 10-formyltetrahydrofolate(2-) in the intracellular. R07660 (EC 2.1.2.13), encoded by SerAS12_2098.
- UDP-4-deoxy-4-formamido-beta-L-arabinose + ditrans,octacis-undecaprenyl phosphate <=> 4-deoxy-4-formamido-alpha-L-arabinopyranosyl di-trans,octa-cis-undecaprenyl phosphate + UDP in the intracellular. UDP-4-deoxy-4-formamido-L-arabinose:undecaprenyl-phosphate 4-deoxy-4-formamido-L-arabinosyltransferase (EC 2.4.2.-, 2.7.8.30, 2.7.8.-), encoded by SerAS12_2097.
- UDP-N-acetyl-alpha-D-glucosamine(2-) <=> UDP-N-acetyl-alpha-D-mannosamine in the intracellular. UDP-N-acetyl-D-glucosamine 2-epimerase (EC 5.1.3.14), encoded by SerAS12_0125 or MetaCyc_GH4I_127_MONOMER.
- UDP-N-acetyl-alpha-D-glucosamine(2-) + phosphoenolpyruvate <=> UDP-N-acetyl-3-O-(1-carboxylatovinyl)-alpha-D-glucosamine + phosphate in the intracellular. Phosphoenolpyruvate:UDP-N-acetyl-D-glucosamine 1-carboxyvinyl-transferase (EC 2.5.1.7), encoded by SerAS12_4460 or MetaCyc_GH4I_4557_MONOMER.
- (R)-lactate + N-acetyl-D-glucosamine 6-phosphate <=> N-acetyl-beta-muramate 6-phosphate + H2O in the intracellular. N-acetylmuramate 6-phosphate hydro-lyase (N-acetyl-D-glucosamine 6-phosphate forming) (EC 4.2.1.126), encoded by SerAS12_3853 or MetaCyc_GH4I_3935_MONOMER.
- H2O + 1,4-beta-D-Xylan <=> D-xylose + 1,4-beta-D-Xylan in the intracellular. D-xylose xylohydrolase (EC 3.2.1.37), encoded by SerAS12_2183.

Genes: SerAS12_1860, SerAS12_2217, SerAS12_3642, SerAS12_3821, SerAS12_4580, MetaCyc_GH4I_4677_MONOMER, SerAS12_1214, MetaCyc_GH4I_1262_MONOMER, SerAS12_3601, SerAS12_1551, SerAS12_1552, SerAS12_2741, MetaCyc_GH4I_1604_MONOMER, MetaCyc_GH4I_1605_MONOMER, MetaCyc_GH4I_2806_MONOMER, SerAS12_2740, MetaCyc_GH4I_128_MONOMER, MetaCyc_GH4I_2805_MONOMER, SerAS12_2910, SerAS12_2911, SerAS12_2912, SerAS12_0958, SerAS12_4348, MetaCyc_GH4I_4443_MONOMER, SerAS12_2224, MetaCyc_GH4I_2289_MONOMER, SerAS12_1570, MetaCyc_GH4I_1623_MONOMER, SerAS12_1569, MetaCyc_GH4I_1622_MONOMER, SerAS12_1206, SerAS12_1571, MetaCyc_GH4I_1254_MONOMER, MetaCyc_GH4I_1624_MONOMER, SerAS12_1265, MetaCyc_GH4I_1318_MONOMER, SerAS12_1264, SerAS12_5007, SerAS12_1199, SerAS12_1956, MetaCyc_GH4I_5121_MONOMER, SerAS12_2183, SerAS12_2739, SerAS12_4738, MetaCyc_GH4I_4841_MONOMER, SerAS12_1955, SerAS12_5006, MetaCyc_GH4I_5120_MONOMER, SerAS12_0125, MetaCyc_GH4I_1247_MONOMER, SerAS12_1198, MetaCyc_GH4I_1246_MONOMER, SerAS12_0425, MetaCyc_GH4I_449_MONOMER, SerAS12_2096, SerAS12_2098, SerAS12_2097, MetaCyc_GH4I_127_MONOMER, SerAS12_0126, SerAS12_4460, MetaCyc_GH4I_4557_MONOMER, SerAS12_0223, MetaCyc_GH4I_233_MONOMER, SerAS12_3853, MetaCyc_GH4I_3935_MONOMER, SerAS12_0479, SerAS12_1204, SerAS12_1872, MetaCyc_GH4I_1931_MONOMER, MetaCyc_GH4I_505_MONOMER, MetaCyc_GH4I_1252_MONOMER, SerAS12_0099, SerAS12_1195, SerAS12_2757, SerAS12_3668, SerAS12_1200, MetaCyc_GH4I_880_MONOMER, MetaCyc_GH4I_2804_MONOMER

Subsystem: Amino sugar and nucleotide sugar metabolism